L-lysine degradation via saccharopine pathway in Primorskyibacter flagellatus

Class: Amino-acid degradation. Proteins placed by automatic annotation (unreviewed entries).

Sub-pathway: glutaryl-CoA from L-lysine
Step 6 of 6: dihydrolipoyllysine-residue succinyltransferase (EC 2.3.1.61). Genes: SAMN06295998_103211 (A0A1W2AQ99)
  N(6)-[(R)-dihydrolipoyl]-L-lysyl-[protein] + succinyl-CoA = N(6)-[(R)-S(8)-succinyldihydrolipoyl]-L-lysyl-[protein] + CoA [RHEA:15213]
